Propanoyl-CoA degradation in Azospirillum cavernae

Class: Metabolic intermediate metabolism. Proteins placed by automatic annotation (unreviewed entries).

Sub-pathway: succinyl-CoA from propanoyl-CoA
Step 1 of 3: propionyl-CoA carboxylase (EC 6.4.1.3). Genes: D3877_13115 (A0A418VVJ3)
  propanoyl-CoA + hydrogencarbonate + ATP = (S)-methylmalonyl-CoA + ADP + phosphate + H(+) [RHEA:23720]
